A KEGG organism pathway
Organism: Mangrovimonas cancribranchiae (Prokaryotes > Bacteria > Bacteroidota > Mangrovimonas)
Genes are placed on KEGG's reference pathway by orthology. The organism may not use every step.
Only part of this genome's gene assignments is listed here.

Reaction sequence 1 (genes listed for only part of it)
1. Propanoyl-CoA => (S)-Methylmalonyl-CoA. Reaction R01859.
2. (S)-Methylmalonyl-CoA <=> (R)-Methylmalonyl-CoA. (R)-Methylmalonyl-CoA <=> (S)-Methylmalonyl-CoA (R02765, EC 5.1.99.1). Catalysed by methylmalonyl-CoA/ethylmalonyl-CoA epimerase: mce (R3L15_13605).
3. (R)-Methylmalonyl-CoA <=> Succinyl-CoA (R00833, EC 5.4.99.2). Catalysed by methylmalonyl-CoA mutase: R3L15_08235.

Further reactions
Propanoyl-CoA <=> Propionyladenylate. Propionyladenylate + CoA <=> AMP + Propanoyl-CoA (R00926, EC 6.2.1.1). Catalysed by acetyl-CoA synthetase: acs (R3L15_04850).
Propionyladenylate <=> Propanoate. ATP + Propanoate <=> Diphosphate + Propionyladenylate (R01354, EC 6.2.1.1). Catalysed by acetyl-CoA synthetase: acs.
Enzyme N6-(dihydrolipoyl)lysine => Enzyme N6-(lipoyl)lysine. Enzyme N6-(dihydrolipoyl)lysine + NAD+ <=> Enzyme N6-(lipoyl)lysine + NADH + H+ (R07618, EC 1.8.1.4). Catalysed by dihydrolipoyl dehydrogenase: lpdA (R3L15_05345), lpdA (R3L15_07060).
Acetyl-CoA => Malonyl-CoA. ATP + Acetyl-CoA + HCO3- <=> ADP + Orthophosphate + Malonyl-CoA (R00742, EC 6.4.1.2). Catalysed by acetyl-CoA carboxylase, biotin carboxylase subunit: accC (R3L15_04915), accC (R3L15_13650); acetyl-CoA carboxylase carboxyl transferase subunit beta: accD (R3L15_01655); acetyl-CoA carboxylase biotin carboxyl carrier protein: accB (R3L15_13645).
Succinate <=> Succinyl-CoA. ATP + Succinate + CoA <=> ADP + Orthophosphate + Succinyl-CoA (R00405, EC 6.2.1.5). Catalysed by succinyl-CoA synthetase alpha subunit: sucD (R3L15_05940); succinyl-CoA synthetase beta subunit: sucC (R3L15_02645).

Name of this pathway: Propanoate metabolism - Mangrovimonas cancribranchiae
KEGG pathway mcaa00640
Class: Metabolism > Carbohydrate metabolism
